Pyrimidine metabolism in Aestuariivita atlantica 22II S11 z3
Subsystem of EMBL GEMs Aestuariivita atlantica 22II S11 z3, a genome-scale metabolic model of Aestuariivita atlantica 22II S11 z3. It holds 3 reactions and 2 genes.
The model file names no subsystems; reactions are grouped by the subsystem or pathway that their identifiers have in BiGG, VMH, KEGG or MetaCyc, so a group may be only a fragment of its pathway.

reaction | equation | compartment | EC | gene rule | PMID
ITCY: ITP:cytidine 5'-phosphotransferase | Cytidine + ITP => CMP + H+ + IDP | cytosol | 2.7.1.48 | WP_050531235.1 | -
TMDS3: Thymidylate synthase (FAD dependent) | DUMP + H+ + 5,10-Methylenetetrahydrofolate + NADPH => DTMP + NADP+ + 5,6,7,8-Tetrahydrofolate | cytosol | 2.1.1.148 | WP_050530304.1 | -
URIK3: Uridine kinase (ITP:Uridine) | ITP + Uridine => H+ + IDP + UMP | cytosol | 2.7.1.48 | WP_050531235.1 | -